One subsystem of EMBL GEMs Amphritea japonica ATCC BAA 1530 JAMM 1866, a genome-scale metabolic model of Amphritea japonica ATCC BAA 1530 JAMM 1866: 4 reactions and 5 genes.
The model file names no subsystems; reactions are grouped by the subsystem or pathway that their identifiers have in BiGG, VMH, KEGG or MetaCyc, so a group may be only a fragment of its pathway.

1. Glycerol-3-phosphate dehydrogenase (FAD), EC 1.1.99.5
   FAD + Glycerol 3-phosphate => Dihydroxyacetone phosphate + FADH2  (cytosol)
   Genes: WP_019621015.1

2. Inositol 2-dehydrogenase, EC 1.1.1.18
   Myo-Inositol + NAD+ => H+ + NADH + 2-Inosose  (cytosol)
   Genes: WP_019621383.1

3. 3-oxoacid CoA-transferase (Succinyl-CoA: acetoacetate), EC 2.8.3.5
   Acetoacetate + Succinyl-CoA => Acetoacetyl-CoA + Succinate  (cytosol)
   Genes: WP_019622324.1 or WP_019622325.1 or (WP_019622324.1 and WP_019622325.1)

4. Pyruvate synthase
   CoA + Pyruvate + Ferredoxin (oxidized form 4:2) => Acetyl-CoA + CO2 + H+ + Ferredoxin (reduced form 4:2)  (cytosol)
   Genes: WP_019622367.1

Subsystem: Central Metabolism